Organism: Jaapia argillacea MUCL 33604. Proteins placed by automatic annotation (unreviewed entries).

Other members. Genes: JAAARDRAFT_127432 (A0A067PX44)

Pathway: L-phenylalanine degradation (amino-acid degradation) in Jaapia argillacea MUCL 33604.
